Glycolysis in Dokdonia pacifica

Class: Carbohydrate degradation. Proteins placed by automatic annotation (unreviewed entries).

Sub-pathway: D-glyceraldehyde 3-phosphate and glycerone phosphate from D-glucose
Step 2 of 4: glucose-6-phosphate isomerase (EC 5.3.1.9). Genes: pgi (SAMN06265376_101602, A0A238W212)
  alpha-D-glucose 6-phosphate = beta-D-fructose 6-phosphate [RHEA:11816]
Step 3 of 4: 6-phosphofructokinase (EC 2.7.1.11). Genes: SAMN06265376_101391 (A0A238VV93), pfkA (SAMN06265376_102388, A0A238YVE3)
  beta-D-fructose 6-phosphate + ATP = beta-D-fructose 1,6-bisphosphate + ADP + H(+) [RHEA:16109]
Step 4 of 4: fructose-bisphosphate aldolase (EC 4.1.2.13). Genes: SAMN06265376_10783 (A0A239C307)
  beta-D-fructose 1,6-bisphosphate = D-glyceraldehyde 3-phosphate + dihydroxyacetone phosphate [RHEA:14729]

Sub-pathway: D-glyceraldehyde 3-phosphate from glycerone phosphate
Step 1 of 1: triose-phosphate isomerase (EC 5.3.1.1). Genes: tpiA (SAMN06265376_106396, A0A239BRY5)
  D-glyceraldehyde 3-phosphate = dihydroxyacetone phosphate [RHEA:18585]

Sub-pathway: pyruvate from D-glyceraldehyde 3-phosphate
Step 2 of 5: phosphoglycerate kinase (EC 2.7.2.3). Genes: pgk (SAMN06265376_1011031, A0A238WFJ7)
  (2R)-3-phosphoglycerate + ATP = (2R)-3-phospho-glyceroyl phosphate + ADP [RHEA:14801]
Step 3 of 5: phosphoglycerate mutase (2,3-diphosphoglycerate-dependent) (EC 5.4.2.11); phosphoglycerate mutase (2,3-diphosphoglycerate-independent) (EC 5.4.2.12). Genes: gpmI (SAMN06265376_104173, A0A239A7D1)
  (2R)-2-phosphoglycerate = (2R)-3-phosphoglycerate [RHEA:15901]
Step 4 of 5: phosphopyruvate hydratase (EC 4.2.1.11). Genes: eno (SAMN06265376_107229, A0A239CBF8)
  (2R)-2-phosphoglycerate = phosphoenolpyruvate + H2O [RHEA:10164]
Step 5 of 5: pyruvate kinase (EC 2.7.1.40). Genes: SAMN06265376_101981 (A0A238WEN7)
  pyruvate + ATP = phosphoenolpyruvate + ADP + H(+) [RHEA:18157]
